Ubiquinone biosynthesis in Lacinutrix 5H-3-7-4

Genome GCF_000211855.2 (Bacteroidota); 4 of 9 orthologous groups present.

- UbiA, 4-hydroxybenzoate polyprenyltransferase (COG0382; EC 2.5.1.39): LACAL_RS03335 (WP_013869288.1, 301 aa), LACAL_RS10940 (WP_083817723.1, 302 aa)
- UbiH, 2-polyprenyl-6-methoxyphenol hydroxylase (COG0654; EC 1.14.13.240): LACAL_RS07310 (WP_013870081.1, 465 aa), LACAL_RS12750 (WP_013871168.1, 374 aa)
- AarF, Probable protein kinase of UbiI (COG0661): LACAL_RS10885 (WP_013870792.1, 436 aa)
- UbiG, 2-polyprenyl-6-hydroxyphenol methylase (COG2227; EC 2.1.1.222): LACAL_RS05100 (WP_013869639.1, 284 aa), LACAL_RS07290 (WP_013870077.1, 266 aa), LACAL_RS08960 (WP_013870409.1, 249 aa), LACAL_RS08965 (WP_013870410.1, 203 aa), LACAL_RS09050 (WP_013870427.1, 232 aa), LACAL_RS11215 (WP_013870856.1, 245 aa)
Not found in this genome: UbiC (COG3161), UbiD (COG0043), UbiX (COG0163), COQ7 (COG2941), COQ4 (COG5031)
